EMBL GEMs Limnothrix rosea IAM M 220: Glyoxylate and dicarboxylate metabolism
Organism: Limnothrix rosea IAM M 220
3 reactions and 5 genes.
The model file names no subsystems; reactions are grouped by the subsystem or pathway that their identifiers have in BiGG, VMH, KEGG or MetaCyc, so a group may be only a fragment of its pathway.

1. Glycolate oxidase (GLYCTO1), EC 1.1.3.15
   Glycolate + O2 -> Glyoxylate + Hydrogen peroxide  (cytosol)
   Genes: WP_075889704.1 and WP_075890080.1 and WP_075892903.1

2. Glyoxylate dehydrogenase (GLXO3r), EC 1.2.3.5
   Glyoxylate + H2O + O2 -> H+ + Hydrogen peroxide + Oxalate  (cytosol)
   Genes: WP_075894134.1

3. Serine-glyoxilate aminotransferase (SPT_syn), EC 2.6.1.45
   Glyoxylate + L-Serine <-> Glycine + Hydroxypyruvate  (cytosol)
   Genes: WP_075893710.1